MapMan bin: Protein homeostasis > proteolysis > serine-type peptidase activities > S8-class protease (subtilisin) families > protease (SBT4)
Species: Arabidopsis thaliana
Database: MapMan bin assignment (MapMan store resource 532)
Identifier: 19.4.2.1.4
Parent bin: Protein homeostasis > proteolysis > serine-type peptidase activities > S8-class protease (subtilisin) families

Genes assigned to this bin (14):
- AT2G39850 (Subtilisin-like serine endopeptidase family protein)
- AT3G46840 (Subtilase family protein)
- AT3G46850 (Subtilase family protein)
- AT4G15040 (Subtilisin-like serine endopeptidase family protein)
- AT5G03620 (Subtilisin-like serine endopeptidase family protein)
- AT5G58820 (Subtilisin-like serine endopeptidase family protein)
- AT5G58830 (Subtilisin-like serine endopeptidase family protein)
- AT5G58840 (Subtilase family protein)
- AT5G59100 (Subtilisin-like serine endopeptidase family protein)
- AT5G59130 (Subtilase family protein)
- AT5G59190 (subtilase family protein)
- SBT4.12 (subtilase 4.12)
- SBT4.13 (subtilase 4.13)
- XSP1 (xylem serine peptidase 1)
